Organism: Litoreibacter janthinus. Proteins placed by automatic annotation (unreviewed entries).

Sub-pathway: D-ribose 5-phosphate from D-ribulose 5-phosphate (non-oxidative stage)
Step 1 of 1: ribose-5-phosphate isomerase (EC 5.3.1.6). Genes: rpiA (SAMN04488002_2925, A0A1I6HFE3)
  aldehydo-D-ribose 5-phosphate = D-ribulose 5-phosphate [RHEA:14657]

Sub-pathway: D-glyceraldehyde 3-phosphate and beta-D-fructose 6-phosphate from D-ribose 5-phosphate and D-xylulose 5-phosphate (non-oxidative stage)
Step 2 of 3: transaldolase (EC 2.2.1.2). Genes: tal (SAMN04488002_3499, A0A1I6HVV5)
  D-sedoheptulose 7-phosphate + D-glyceraldehyde 3-phosphate = D-erythrose 4-phosphate + beta-D-fructose 6-phosphate [RHEA:17053]

Sub-pathway: D-ribulose 5-phosphate from D-glucose 6-phosphate (oxidative stage)
Step 1 of 3: glucose-6-phosphate dehydrogenase (NADP(+)) (EC 1.1.1.49); glucose-6-phosphate dehydrogenase [NAD(P)(+)] (EC 1.1.1.363). Genes: zwf (SAMN04488002_2631, A0A1I6H7D5)
  D-glucose 6-phosphate + NADP(+) = 6-phospho-D-glucono-1,5-lactone + NADPH + H(+) [RHEA:15841]
Step 2 of 3: 6-phosphogluconolactonase (EC 3.1.1.31). Genes: pgl (SAMN04488002_2630, A0A1I6H7C8)
  6-phospho-D-glucono-1,5-lactone + H2O = 6-phospho-D-gluconate + H(+) [RHEA:12556]
Step 3 of 3: phosphogluconate dehydrogenase (NADP(+)-dependent, decarboxylating) (EC 1.1.1.44). Genes: SAMN04488002_0087 (A0A1I6FQJ8)
  6-phospho-D-gluconate + NADP(+) = D-ribulose 5-phosphate + CO2 + NADPH [RHEA:10116]

Pathway: pentose phosphate pathway (carbohydrate degradation) in Litoreibacter janthinus.
